# Cysteine and methionine metabolism - Mycobacterium leprae TN
KEGG pathway mle00270
Organism: Mycobacterium leprae TN (Prokaryotes > Bacteria > Actinomycetota > Mycobacterium)
Genes are placed on KEGG's reference pathway by orthology. The organism may not use every step.
Class: Metabolism > Amino acid metabolism

Cysteine and methionine are sulfur-containing amino acids. Cysteine is synthesized from serine through different pathways in different organism groups. In bacteria and plants, cysteine is converted from serine (via acetylserine) by transfer of hydrogen sulfide. In animals, methionine-derived homocysteine is used as sulfur source and its condensation product with serine (cystathionine) is converted to cysteine. Cysteine is metabolized to pyruvate in multiple routes. Methionine is an essential amino acid, which animals cannot synthesize. In bacteria and plants, methionine is synthesized from aspartate. S-Adenosylmethionine (SAM), synthesized from methionine and ATP, is a methyl group donor in many important transfer reactions including DNA methylation for regulation of gene expression. SAM may also be used to regenerate methionine in the methionine salvage pathway.

Methionine biosynthesis, aspartate => homoserine => methionine (module M00017, complete in this genome):
1) L-Aspartate => 4-Phospho-L-aspartate. ATP + L-Aspartate <=> ADP + 4-Phospho-L-aspartate (R00480, EC 2.7.2.4). Catalysed by aspartate kinase: ask (ML2323).
2) 4-Phospho-L-aspartate => L-Aspartate 4-semialdehyde. L-Aspartate 4-semialdehyde + Orthophosphate + NADP+ <=> 4-Phospho-L-aspartate + NADPH + H+ (R02291, EC 1.2.1.11). Catalysed by aspartate-semialdehyde dehydrogenase: asd (ML2322).
3) L-Aspartate 4-semialdehyde <=> L-Homoserine. L-Homoserine + NAD+ <=> L-Aspartate 4-semialdehyde + NADH + H+ (R01773, EC 1.1.1.3). Catalysed by homoserine dehydrogenase: hom (ML1129). Alternatively: L-Homoserine + NADP+ <=> L-Aspartate 4-semialdehyde + NADPH + H+ (R01775, EC 1.1.1.3). Catalysed by homoserine dehydrogenase: hom.
4) L-Homoserine <=> O-Succinyl-L-homoserine. Succinyl-CoA + L-Homoserine <=> CoA + O-Succinyl-L-homoserine (R01777, EC 2.3.1.46). Catalysed by homoserine O-acetyltransferase/O-succinyltransferase: metA (ML0682).
5) O-Succinyl-L-homoserine => L-Cystathionine. O-Succinyl-L-homoserine + L-Cysteine <=> L-Cystathionine + Succinate (R03260, EC 2.5.1.48). Catalysed by cystathionine gamma-synthase: metB (ML2394).
6) From the product of step 3: L-Homoserine => O-Phospho-L-homoserine. ATP + L-Homoserine <=> ADP + O-Phospho-L-homoserine (R01771, EC 2.7.1.39). Catalysed by homoserine kinase: thrB (ML1131).
7) O-Phospho-L-homoserine => L-Cystathionine. Reaction R13363. No gene is listed for this step.
8) L-Cystathionine => L-Homocysteine. L-Cystathionine + H2O <=> L-Homocysteine + Ammonia + Pyruvate (R01286, EC 4.4.1.13). Catalysed by cysteine-S-conjugate beta-lyase: ML1794.
9) L-Homocysteine => L-Methionine. 5-Methyltetrahydrofolate + L-Homocysteine <=> Tetrahydrofolate + L-Methionine (R00946, EC 2.1.1.13). Catalysed by 5-methyltetrahydrofolate--homocysteine methyltransferase: metH (ML1307). Alternatively: 5-Methyltetrahydropteroyltri-L-glutamate + L-Homocysteine <=> Tetrahydropteroyltri-L-glutamate + L-Methionine (R04405, EC 2.1.1.14). Catalysed by 5-methyltetrahydropteroyltriglutamate--homocysteine methyltransferase: metE (ML0961).

Cysteine biosynthesis, serine => cysteine (module M00021, complete in this genome):
1) L-Serine <=> O-Acetyl-L-serine. L-Serine + Acetyl-CoA <=> O-Acetyl-L-serine + CoA (R00586, EC 2.3.1.30). Catalysed by serine O-acetyltransferase: cysE (ML0838).
2) O-Acetyl-L-serine + Hydrogen sulfide => L-Cysteine. O-Acetyl-L-serine + Hydrogen sulfide <=> L-Cysteine + Acetate (R00897, EC 2.5.1.47). Catalysed by cysteine synthase: cysK (ML0839).

Methionine degradation (module M00035, partly present):
1) L-Methionine => S-Adenosyl-L-methionine. Orthophosphate + Diphosphate + S-Adenosyl-L-methionine <=> ATP + L-Methionine + H2O (R00177, EC 2.5.1.6). Catalysed by S-adenosylmethionine synthetase: metK (ML0544).
2) S-Adenosyl-L-methionine => S-Adenosyl-L-homocysteine. Reaction R04858. No gene is listed for this step.
3) S-Adenosyl-L-homocysteine => L-Homocysteine. S-Adenosyl-L-homocysteine + H2O <=> Adenosine + L-Homocysteine (R00192, EC 3.13.2.1). Catalysed by adenosylhomocysteinase: sahH (ML0771).
4) L-Serine + L-Homocysteine => L-Cystathionine. L-Serine + L-Homocysteine <=> L-Cystathionine + H2O (R01290, EC 4.2.1.22). Catalysed by cystathionine beta-synthase: cysM2 (ML2396).

Further reactions:
* 5'-Methylthioadenosine => S-Methyl-5-thio-D-ribose 1-phosphate. 5'-Methylthioadenosine + Orthophosphate <=> Adenine + S-Methyl-5-thio-D-ribose 1-phosphate (R01402, EC 2.4.2.28). Catalysed by purine-nucleoside/S-methyl-5'-thioadenosine phosphorylase / adenosine deaminase: ML0918.
* L-Homocysteine => L-Methionine. S-Methyl-L-methionine + L-Homocysteine <=> 2 L-Methionine (R11063, EC 2.1.1.10). Catalysed by homocysteine S-methyltransferase: ML1478.
* L-Homoserine => O-Acetyl-L-homoserine. Acetyl-CoA + L-Homoserine <=> CoA + O-Acetyl-L-homoserine (R01776, EC 2.3.1.31). Catalysed by homoserine O-acetyltransferase/O-succinyltransferase: metA.
* O-Acetyl-L-homoserine => L-Homocysteine. O-Acetyl-L-homoserine + Thiosulfate + Thioredoxin + H+ <=> L-Homocysteine + Sulfite + Thioredoxin disulfide + Acetate (R02026). Catalysed by cystathionine gamma-synthase: metB.
* O-Acetyl-L-homoserine => L-Cystathionine. O-Acetyl-L-homoserine + L-Cysteine <=> L-Cystathionine + Acetate (R03217, EC 2.5.1.48). Catalysed by cystathionine gamma-synthase: metB.
* O-Succinyl-L-homoserine => 2-Oxobutanoate. O-Succinyl-L-homoserine + H2O <=> 2-Oxobutanoate + Succinate + Ammonia (R00999, EC 2.5.1.48). Catalysed by cystathionine gamma-synthase: metB.
* 2-Oxobutanoate <=> (S)-2-Aminobutanoate. (S)-2-Aminobutanoate + 2-Oxoglutarate <=> 2-Oxobutanoate + L-Glutamate (R10991, EC 2.6.1.42). Catalysed by branched-chain amino acid aminotransferase: ilvE (ML0866).
* O-Succinyl-L-homoserine => L-Homocysteine. O-Succinyl-L-homoserine + Hydrogen sulfide <=> L-Homocysteine + Succinate (R01288, EC 2.5.1.48, 2.5.1.-). Catalysed by cystathionine gamma-synthase: metB; O-succinylhomoserine sulfhydrylase: metZ (ML0275).
* L-Cysteine <=> Pyruvate. L-Cysteine + H2O <=> Hydrogen sulfide + Pyruvate + Ammonia (R00782, EC 4.4.1.13). Catalysed by cysteine-S-conjugate beta-lyase: ML1794.
* Mercaptopyruvate => Pyruvate. Mercaptopyruvate + Thioredoxin <=> Hydrogen sulfide + Pyruvate + Thioredoxin disulfide (R03105, EC 2.8.1.2). Catalysed by thiosulfate/3-mercaptopyruvate sulfurtransferase: sseA (ML0728), cysA3 (ML2198).
* L-Cystine => Thiocysteine. L-Cystine + H2O <=> Pyruvate + Ammonia + Thiocysteine (R02408, EC 4.4.1.13). Catalysed by cysteine-S-conjugate beta-lyase: ML1794.
* L-Serine => Dehydroalanine. L-Serine <=> Dehydroalanine + H2O (R00590, EC 4.3.1.17). Catalysed by L-serine dehydratase: sdaA (ML1755).
* O-Phospho-L-serine <=> 3-Phosphonooxypyruvate. O-Phospho-L-serine + 2-Oxoglutarate <=> 3-Phosphonooxypyruvate + L-Glutamate (R04173, EC 2.6.1.52). Catalysed by phosphoserine aminotransferase: serC (ML2136).
* 3-Phosphonooxypyruvate <=> 3-Phospho-D-glycerate. 3-Phospho-D-glycerate + NAD+ <=> 3-Phosphonooxypyruvate + NADH + H+ (R01513, EC 1.1.1.95). Catalysed by D-3-phosphoglycerate dehydrogenase / 2-oxoglutarate reductase: serA (ML1692).
* O-Phospho-L-serine => L-Cysteine. O-Phospho-L-serine + Hydrogen sulfide <=> L-Cysteine + Orthophosphate (R07274, EC 2.5.1.47). Catalysed by cysteine synthase: cysK.
* (2R)-3-Sulfolactate <=> 3-Sulfopyruvate. (2R)-3-Sulfolactate + NAD+ <=> 3-Sulfopyruvate + NADH + H+ (R07136, EC 1.1.1.37). Catalysed by malate dehydrogenase: mdh (ML1091).

Compounds on the reference map, across all species:
S-Adenosyl-L-methionine; S-Adenosyl-L-homocysteine; Pyruvate; L-Alanine; L-Aspartate; Glutathione; Sulfate; L-Serine; L-Methionine; Sulfite; L-Cysteine; 2-Oxobutanoate; L-Homocysteine; 5'-Methylthioadenosine; 3-Phospho-D-glycerate; L-Homoserine; Hydrogen sulfide; Methanethiol; L-Aspartate 4-semialdehyde; L-Cystine; L-Cysteate; 3-Sulfino-L-alanine; D-Cysteine; Mercaptopyruvate; O-Acetyl-L-serine; O-Phospho-L-serine; O-Acetyl-L-homoserine; O-Succinyl-L-homoserine; S-Adenosylmethioninamine; 4-Methylthio-2-oxobutanoic acid; 1-Aminocyclopropane-1-carboxylate; L-Homocystine; Thiocysteine; Dehydroalanine; L-Cystathionine; (S)-2-Aminobutanoate; L-Methionine S-oxide; 4-Phospho-L-aspartate; 5-Methylthio-D-ribose; N-Formylmethionine; 3-Phosphonooxypyruvate; S-Inosyl-L-homocysteine; S-Ribosyl-L-homocysteine; S-Methyl-5-thio-D-ribose 1-phosphate; S-Methyl-5-thio-D-ribulose 1-phosphate; Nicotianamine; Aminoacyl-L-methionine; S-Glutathionyl-L-cysteine; 3-Sulfinylpyruvate; 3-Sulfopyruvate; 3-Mercaptolactate; S-Sulfo-L-cysteine; Ethylene; 3-(Methylthio)propanoate; Sulfur dioxide; 1-Deoxy-D-xylulose 5-phosphate; HSO3-; (S)-3-Sulfolactate; (2R)-3-Sulfolactate; 1,2-Dihydroxy-5-(methylthio)pent-1-en-3-one; 2,3-Diketo-5-methylthiopentyl-1-phosphate; 2-Hydroxy-3-keto-5-methylthiopentenyl-1-phosphate; N-Acyl-L-homoserine lactone; 5'-S-Methyl-5'-thioinosine; gamma-L-Glutamyl-L-2-aminobutyrate; Ophthalmate; S-Methyl-1-thio-D-xylulose 5-phosphate

Modules complete in this genome:
* Cysteine biosynthesis, serine => cysteine (M00021)
* Methionine biosynthesis, aspartate => homoserine => methionine (M00017)

Related pathways:
* Glycolysis / Gluconeogenesis; Alanine, aspartate and glutamate metabolism; Glycine, serine and threonine metabolism; Valine, leucine and isoleucine biosynthesis; Taurine and hypotaurine metabolism; Glutathione metabolism; Pyruvate metabolism; Propanoate metabolism; Pantothenate and CoA biosynthesis; Terpenoid backbone biosynthesis; Sulfur metabolism
